Sdhaf2
Organism: Rattus norvegicus (translated from human by orthology)
Evidence: text mining, prediction, high-throughput screens or automatic expansion of pathway diagrams; not curated as such by hand
Identifier: A0A8I6AXA3

Text-mined or predicted regulation:
Transcription factors without a cited paper, each regulates transcription of Sdhaf2: A0A8I5ZMQ8, Egr1, Foxa1 [PAZAR, DoRothEA confidence D]; A6HTZ6, A6JL60 [ENCODE-proximal]